Pathway: Cysteine and methionine metabolism - Burkholderia thailandensis E254
KEGG pathway bthe00270
Organism: Burkholderia thailandensis E254 (Prokaryotes > Bacteria > Betaproteobacteria > Burkholderia)
Projected from a reference pathway through KEGG orthologs, so not all of it need apply to this organism.
Class: Metabolism > Amino acid metabolism

Cysteine and methionine are sulfur-containing amino acids. Cysteine is synthesized from serine through different pathways in different organism groups. In bacteria and plants, cysteine is converted from serine (via acetylserine) by transfer of hydrogen sulfide. In animals, methionine-derived homocysteine is used as sulfur source and its condensation product with serine (cystathionine) is converted to cysteine. Cysteine is metabolized to pyruvate in multiple routes. Methionine is an essential amino acid, which animals cannot synthesize. In bacteria and plants, methionine is synthesized from aspartate. S-Adenosylmethionine (SAM), synthesized from methionine and ATP, is a methyl group donor in many important transfer reactions including DNA methylation for regulation of gene expression. SAM may also be used to regenerate methionine in the methionine salvage pathway.

Methionine biosynthesis, aspartate => homoserine => methionine (module M00017, partly present):
1) L-Aspartate => 4-Phospho-L-aspartate. ATP + L-Aspartate <=> ADP + 4-Phospho-L-aspartate (R00480, EC 2.7.2.4). Catalysed by aspartate kinase: BTN_3138.
2) 4-Phospho-L-aspartate => L-Aspartate 4-semialdehyde. L-Aspartate 4-semialdehyde + Orthophosphate + NADP+ <=> 4-Phospho-L-aspartate + NADPH + H+ (R02291, EC 1.2.1.11). Catalysed by aspartate-semialdehyde dehydrogenase: asd (BTN_5454).
3) L-Aspartate 4-semialdehyde <=> L-Homoserine. L-Homoserine + NAD+ <=> L-Aspartate 4-semialdehyde + NADH + H+ (R01773, EC 1.1.1.3). Catalysed by homoserine dehydrogenase: BTN_2892. Alternatively: L-Homoserine + NADP+ <=> L-Aspartate 4-semialdehyde + NADPH + H+ (R01775, EC 1.1.1.3). Catalysed by homoserine dehydrogenase: BTN_2892.
4) L-Homoserine <=> O-Succinyl-L-homoserine. Succinyl-CoA + L-Homoserine <=> CoA + O-Succinyl-L-homoserine (R01777, EC 2.3.1.46). Catalysed by homoserine O-acetyltransferase/O-succinyltransferase: metX (BTN_1175).
5) O-Succinyl-L-homoserine => L-Cystathionine. Reaction R03260. No gene is listed for this step.
6) From the product of step 3: L-Homoserine => O-Phospho-L-homoserine. Reaction R01771. No gene is listed for this step.
7) O-Phospho-L-homoserine => L-Cystathionine. Reaction R13363. No gene is listed for this step.
8) L-Cystathionine => L-Homocysteine. L-Cystathionine + H2O <=> L-Homocysteine + Ammonia + Pyruvate (R01286, EC 4.4.1.13). Catalysed by cysteine-S-conjugate beta-lyase: metC (BTN_2828).
9) L-Homocysteine => L-Methionine. 5-Methyltetrahydrofolate + L-Homocysteine <=> Tetrahydrofolate + L-Methionine (R00946, EC 2.1.1.13). Catalysed by 5-methyltetrahydrofolate--homocysteine methyltransferase: metH (BTN_1370), BTN_1371. Alternatively: 5-Methyltetrahydropteroyltri-L-glutamate + L-Homocysteine <=> Tetrahydropteroyltri-L-glutamate + L-Methionine (R04405, EC 2.1.1.14). Catalysed by 5-methyltetrahydropteroyltriglutamate--homocysteine methyltransferase: metE (BTN_109).

Methionine degradation (module M00035, partly present):
1) L-Methionine => S-Adenosyl-L-methionine. Orthophosphate + Diphosphate + S-Adenosyl-L-methionine <=> ATP + L-Methionine + H2O (R00177, EC 2.5.1.6). Catalysed by S-adenosylmethionine synthetase: metK (BTN_1191).
2) S-Adenosyl-L-methionine => S-Adenosyl-L-homocysteine. S-Adenosyl-L-methionine + DNA cytosine <=> S-Adenosyl-L-homocysteine + 5-Methylcytosine in DNA (R04858, EC 2.1.1.37). Catalysed by DNA (cytosine-5)-methyltransferase 1: BTN_1115, BTN_3570.
3) S-Adenosyl-L-homocysteine => L-Homocysteine. S-Adenosyl-L-homocysteine + H2O <=> Adenosine + L-Homocysteine (R00192, EC 3.13.2.1). Catalysed by adenosylhomocysteinase: ahcY (BTN_857).
4) L-Serine + L-Homocysteine => L-Cystathionine. Reaction R01290. No gene is listed for this step.

Further reactions:
- S-Adenosylmethioninamine => 5'-Methylthioadenosine. S-Adenosylmethioninamine + Putrescine <=> 5'-Methylthioadenosine + Spermidine (R01920, EC 2.5.1.16). Catalysed by spermidine synthase: BTN_3676, BTN_500.
- 5'-Methylthioadenosine => 5-Methylthio-D-ribose. 5'-Methylthioadenosine + H2O <=> Adenine + 5-Methylthio-D-ribose (R01401, EC 3.2.2.9). Catalysed by adenosylhomocysteine nucleosidase: mtnN (BTN_2468).
- 5'-Methylthioadenosine => S-Methyl-5-thio-D-ribose 1-phosphate. 5'-Methylthioadenosine + Orthophosphate <=> Adenine + S-Methyl-5-thio-D-ribose 1-phosphate (R01402, EC 2.4.2.28). Catalysed by purine-nucleoside/S-methyl-5'-thioadenosine phosphorylase / adenosine deaminase: BTN_2837.
- 4-Methylthio-2-oxobutanoic acid => L-Methionine. 4-Methylthio-2-oxobutanoic acid + L-Glutamate <=> L-Methionine + 2-Oxoglutarate (R07396, EC 2.6.1.57). Catalysed by aromatic-amino-acid transaminase: tyrB (BTN_4005), BTN_4440, tyrB (BTN_4691).
- S-Adenosyl-L-homocysteine => S-Ribosyl-L-homocysteine. S-Adenosyl-L-homocysteine + H2O <=> S-Ribosyl-L-homocysteine + Adenine (R00194, EC 3.2.2.9). Catalysed by adenosylhomocysteine nucleosidase: mtnN.
- L-Serine <=> O-Acetyl-L-serine. L-Serine + Acetyl-CoA <=> O-Acetyl-L-serine + CoA (R00586, EC 2.3.1.30). Catalysed by serine O-acetyltransferase: cysE (BTN_3147), BTN_4824.
- L-Methionine => Methanethiol. L-Methionine + H2O <=> Methanethiol + Ammonia + 2-Oxobutanoate (R00654, EC 4.4.1.11). Catalysed by methionine-gamma-lyase: BTN_3440.
- Methanethiol => L-Methionine. O-Acetyl-L-homoserine + Methanethiol <=> L-Methionine + Acetate (R00651, EC 2.5.1.49). Catalysed by O-acetylhomoserine (thiol)-lyase: BTN_4606.
- S-Adenosyl-L-methionine => N-Acyl-L-homoserine lactone + 5'-Methylthioadenosine. Acyl-[acyl-carrier protein] + S-Adenosyl-L-methionine <=> Acyl-carrier protein + 5'-Methylthioadenosine + N-Acyl-L-homoserine lactone (R08940, EC 2.3.1.184). Catalysed by acyl homoserine lactone synthase: BTN_3412, BTN_3705; acyl homoserine lactone synthase: BTN_5576.
- L-Homoserine => O-Acetyl-L-homoserine. Acetyl-CoA + L-Homoserine <=> CoA + O-Acetyl-L-homoserine (R01776, EC 2.3.1.31). Catalysed by homoserine O-acetyltransferase/O-succinyltransferase: metX.
- O-Acetyl-L-homoserine => L-Homocysteine. O-Acetyl-L-homoserine + Hydrogen sulfide <=> L-Homocysteine + Acetate (R01287, EC 2.5.1.49). Catalysed by O-acetylhomoserine (thiol)-lyase: BTN_4606.
- O-Acetyl-L-homoserine => L-Homocysteine. O-Acetyl-L-homoserine + Thiosulfate + Thioredoxin + H+ <=> L-Homocysteine + Sulfite + Thioredoxin disulfide + Acetate (R02026). Catalysed by O-acetylhomoserine (thiol)-lyase: BTN_4606.
- 2-Oxobutanoate <=> (S)-2-Aminobutanoate. (S)-2-Aminobutanoate + 2-Oxoglutarate <=> 2-Oxobutanoate + L-Glutamate (R10991, EC 2.6.1.42). Catalysed by branched-chain amino acid aminotransferase: ilvE (BTN_1668), ilvE (BTN_5349).
- (S)-2-Aminobutanoate => gamma-L-Glutamyl-L-2-aminobutyrate. ATP + L-Glutamate + (S)-2-Aminobutanoate <=> ADP + Orthophosphate + gamma-L-Glutamyl-L-2-aminobutyrate (R10993, EC 6.3.2.2). Catalysed by glutamate---cysteine ligase: gshA (BTN_1138), gshA (BTN_1421).
- gamma-L-Glutamyl-L-2-aminobutyrate => Ophthalmate. ATP + gamma-L-Glutamyl-L-2-aminobutyrate + Glycine <=> ADP + Orthophosphate + Ophthalmate (R10994, EC 6.3.2.3). Catalysed by glutathione synthase: gshB (BTN_1422).
- O-Succinyl-L-homoserine => L-Homocysteine. O-Succinyl-L-homoserine + Hydrogen sulfide <=> L-Homocysteine + Succinate (R01288, EC 2.5.1.-). Catalysed by O-succinylhomoserine sulfhydrylase: metZ (BTN_5466).
- L-Cysteine <=> Pyruvate. L-Cysteine + H2O <=> Hydrogen sulfide + Pyruvate + Ammonia (R00782, EC 4.4.1.13). Catalysed by cysteine-S-conjugate beta-lyase: metC.
- Mercaptopyruvate => Pyruvate. Mercaptopyruvate + Thioredoxin <=> Hydrogen sulfide + Pyruvate + Thioredoxin disulfide (R03105, EC 2.8.1.2). Catalysed by thiosulfate/3-mercaptopyruvate sulfurtransferase: BTN_5391.
- L-Cysteine <=> D-Cysteine (R00903, EC 5.1.1.10). Catalysed by amino-acid racemase: BTN_3777.
- L-Cystine => Thiocysteine. L-Cystine + H2O <=> Pyruvate + Ammonia + Thiocysteine (R02408, EC 4.4.1.13). Catalysed by cysteine-S-conjugate beta-lyase: metC.
- L-Serine => Dehydroalanine. L-Serine <=> Dehydroalanine + H2O (R00590, EC 4.3.1.17). Catalysed by L-serine dehydratase: BTN_3872, BTN_936.
- O-Phospho-L-serine <=> 3-Phosphonooxypyruvate. O-Phospho-L-serine + 2-Oxoglutarate <=> 3-Phosphonooxypyruvate + L-Glutamate (R04173, EC 2.6.1.52). Catalysed by phosphoserine aminotransferase: serC (BTN_3117), serC (BTN_81).
- 3-Phosphonooxypyruvate <=> 3-Phospho-D-glycerate. 3-Phospho-D-glycerate + NAD+ <=> 3-Phosphonooxypyruvate + NADH + H+ (R01513, EC 1.1.1.95). Catalysed by D-3-phosphoglycerate dehydrogenase / 2-oxoglutarate reductase: BTN_2120, BTN_3881, BTN_920.
- 1-Aminocyclopropane-1-carboxylate => 2-Oxobutanoate. 1-Aminocyclopropane-1-carboxylate + H2O <=> 2-Oxobutanoate + Ammonia (R00997, EC 3.5.99.7). Catalysed by 1-aminocyclopropane-1-carboxylate deaminase: BTN_3827.
- O-Acetyl-L-serine => S-Sulfo-L-cysteine. O-Acetyl-L-serine + Thiosulfate <=> S-Sulfo-L-cysteine + Acetate (R03132, EC 2.5.1.144). Catalysed by S-sulfo-L-cysteine synthase (O-acetyl-L-serine-dependent): cysM (BTN_69).
- L-Methionine S-oxide => L-Methionine. L-Methionine + Thioredoxin disulfide + H2O <=> L-Methionine S-oxide + Thioredoxin (R02025, EC 1.8.4.14). Catalysed by L-methionine (R)-S-oxide reductase: BTN_3337.
- (2R)-3-Sulfolactate <=> 3-Sulfopyruvate. (2R)-3-Sulfolactate + NAD+ <=> 3-Sulfopyruvate + NADH + H+ (R07136, EC 1.1.1.37). Catalysed by malate dehydrogenase: mdh (BTN_4028), mdh (BTN_5437).

Compounds on the reference map, across all species:
S-Adenosyl-L-methionine; S-Adenosyl-L-homocysteine; Pyruvate; L-Alanine; L-Aspartate; Glutathione; Sulfate; L-Serine; L-Methionine; Sulfite; L-Cysteine; 2-Oxobutanoate; L-Homocysteine; 5'-Methylthioadenosine; 3-Phospho-D-glycerate; L-Homoserine; Hydrogen sulfide; Methanethiol; L-Aspartate 4-semialdehyde; L-Cystine; L-Cysteate; 3-Sulfino-L-alanine; D-Cysteine; Mercaptopyruvate; O-Acetyl-L-serine; O-Phospho-L-serine; O-Acetyl-L-homoserine; O-Phospho-L-homoserine; O-Succinyl-L-homoserine; S-Adenosylmethioninamine; 4-Methylthio-2-oxobutanoic acid; 1-Aminocyclopropane-1-carboxylate; L-Homocystine; Thiocysteine; Dehydroalanine; L-Cystathionine; (S)-2-Aminobutanoate; L-Methionine S-oxide; 4-Phospho-L-aspartate; 5-Methylthio-D-ribose; N-Formylmethionine; 3-Phosphonooxypyruvate; S-Inosyl-L-homocysteine; S-Ribosyl-L-homocysteine; S-Methyl-5-thio-D-ribose 1-phosphate; S-Methyl-5-thio-D-ribulose 1-phosphate; Nicotianamine; Aminoacyl-L-methionine; S-Glutathionyl-L-cysteine; 3-Sulfinylpyruvate; 3-Sulfopyruvate; 3-Mercaptolactate; S-Sulfo-L-cysteine; Ethylene; 3-(Methylthio)propanoate; Sulfur dioxide; 1-Deoxy-D-xylulose 5-phosphate; HSO3-; (S)-3-Sulfolactate; (2R)-3-Sulfolactate; 1,2-Dihydroxy-5-(methylthio)pent-1-en-3-one; 2,3-Diketo-5-methylthiopentyl-1-phosphate; 2-Hydroxy-3-keto-5-methylthiopentenyl-1-phosphate; N-Acyl-L-homoserine lactone; 5'-S-Methyl-5'-thioinosine; gamma-L-Glutamyl-L-2-aminobutyrate; Ophthalmate; S-Methyl-1-thio-D-xylulose 5-phosphate

Related pathways:
- Glycolysis / Gluconeogenesis; Alanine, aspartate and glutamate metabolism; Glycine, serine and threonine metabolism; Valine, leucine and isoleucine biosynthesis; Taurine and hypotaurine metabolism; Glutathione metabolism; Pyruvate metabolism; Propanoate metabolism; Pantothenate and CoA biosynthesis; Terpenoid backbone biosynthesis; Sulfur metabolism
